EMBL GEMs Cryobacterium flavum CGMCC 1 11215: Transport, Outer Membrane
Organism: Cryobacterium flavum CGMCC 1 11215
8 reactions and 1 gene.
The model file names no subsystems; reactions are grouped by the subsystem or pathway that their identifiers have in BiGG, VMH, KEGG or MetaCyc, so a group may be only a fragment of its pathway.

1. 4-hydroxybenzaldehyde transport via diffusion (extracellular to periplasm)
   4-Hydroxybenzaldehyde [extracellular space] ⇌ 4-Hydroxybenzaldehyde [periplasm]

2. Arsenate transporter (extracellular to periplasm)
   Arsenate [extracellular space] ⇌ Arsenate [periplasm]

3. Benzyl alcohol transport via diffusion (extraorganism to periplasm)
   Benzyl alcohol [periplasm] ⇌ Benzyl alcohol [extracellular space]

4. Catechol transport via diffusion  extracellular to periplasm
   Catechol [extracellular space] ⇌ Catechol [periplasm]

5. 4-hydroxyphenylacetate transport via diffusion (extracellular to periplasm)
   4-Hydroxyphenylacetate [extracellular space] ⇌ 4-Hydroxyphenylacetate [periplasm]
   Genes: WP_092339095.1

6. Protoheme transport irreversible out via diffusion (periplasm to extracellular)
   Protoheme [periplasm] → Protoheme [extracellular space]

7. Salmochelin S4 Fe III transport via ton system extracellular
   H+ [periplasm] + Salmochelin-S4-Fe-III [extracellular space] → H+ [cytosol] + Salmochelin-S4-Fe-III [periplasm]

8. Tetradecenoate transport via facilitated irreversible diffusion (extracellular to periplasm)
   Tetradecenoate (n-C14:1) [extracellular space] → Tetradecenoate (n-C14:1) [periplasm]